(S)-lactate fermentation to propanoate, acetate and hydrogen in Minicystis rosea
Subsystem of Minicystis-rosea (paromita98/RECONSTRUCTION-OF-GENOME-SCALE-METABOLIC-MODEL), a genome-scale metabolic model of Minicystis rosea. It holds 16 reactions and 11 genes.

1. acetyl-CoA:phosphate acetyltransferase, EC 2.3.1.8
   Phosphate + Acetyl-CoA <-> CoA + Acetylphosphate  (cytosol)

2. ATP:acetate phosphotransferase, EC 2.7.2.15, 2.7.2.1
   ATP + Acetate <-> ADP + Acetylphosphate  (cytosol)

3. (S)-malate:NAD+ oxidoreductase, EC 1.1.1.37
   NAD + L-Malate <-> H+ + NADH + Oxaloacetate  (cytosol)
   Genes: NZ_CP016211_1_13139502_13138576

4. (S)-Lactate:NAD+ oxidoreductase, EC 1.1.1.27
   NAD + L-Lactate <-> Pyruvate + H+ + NADH  (cytosol)
   Genes: NZ_CP016211_1_13654275_13653424

5. Pyruvate:carbon-dioxide ligase (ADP-forming), EC 6.4.1.1
   Pyruvate + ATP + H2CO3 -> H+ + ADP + Phosphate + Oxaloacetate  (cytosol)

6. (R)-Methylmalonyl-CoA CoA-carbonylmutase, EC 5.4.99.2
   L-methylmalonyl-CoA <-> Succinyl-CoA  (cytosol)
   Genes: NZ_CP016211_1_1650871_1652901

7. (S)-malate hydro-lyase (fumarate-forming), EC 4.2.1.2
   L-Malate <-> H2O + Fumarate  (cytosol)
   Genes: NZ_CP016211_1_11113102_11111726 or NZ_CP016211_1_14365891_14364290 or NZ_CP016211_1_1559109_1557739

8. fumarate reductase, EC 1.3.5.1
   Fumarate + Menaquinol 8 -> Succinate + Menaquinone 8  (cytosol)
   Genes: NZ_CP016211_1_10595290_10594667 or NZ_CP016211_1_7375714_7374044

9. fumarate reductase complex (i.e. FRD, involved in anaerobic respiration, repressed in aerobic respiration), EC 1.3.5.1
   Succinate + Ubiquinone-8 -> Fumarate + Ubiquinol-8  (cytosol)
   Genes: NZ_CP016211_1_10595290_10594667 or NZ_CP016211_1_7375714_7374044

10. fumarate reductase, EC 1.3.5.1
   Fumarate + 2-Demethylmenaquinol 8 -> Succinate + 2-Demethylmenaquinone 8  (cytosol)
   Genes: NZ_CP016211_1_10595290_10594667 or NZ_CP016211_1_7375714_7374044

11. Succinic dehydrogenase, EC 1.3.5.1
   Succinate + Ubiquinone-6 -> Fumarate + Ubiquinol-6  (cytosol)
   Genes: NZ_CP016211_1_10595290_10594667 or NZ_CP016211_1_7375714_7374044

12. succinate dehydrogenase (menaquinol 7:0 proton), EC 1.3.5.1
   Fumarate [cytosol] + mql7 [extracellular space] <-> Succinate [cytosol] + Menaquinone 7 [extracellular space]
   Genes: NZ_CP016211_1_10595290_10594667 or NZ_CP016211_1_7375714_7374044

13. succinate dehydrogenase (methylmenaquinol 7: 0proton), EC 1.3.5.1
   Fumarate [cytosol] + methymenaquinol 7 [extracellular space] -> Succinate [cytosol] + methylmenaquinone 7 [extracellular space]
   Genes: NZ_CP016211_1_10595290_10594667 or NZ_CP016211_1_7375714_7374044

14. Methylmalonyl-CoA epimerase, EC 5.1.99.1
   L-methylmalonyl-CoA <-> D-methylmalonyl-CoA  (cytosol)

15. 3-Mercaptolactate:NAD+ oxidoreductase, EC 1.1.1.27
   NAD + 3-Mercaptolactate <-> H+ + NADH + Mercaptopyruvate  (cytosol)
   Genes: NZ_CP016211_1_13654275_13653424

16. methylmalonyl-CoA carboxy-lyase, EC 4.1.1.9
   H+ + L-methylmalonyl-CoA -> CO2 + Propionyl-CoA  (cytosol)
   Genes: NZ_CP016211_1_14590017_14588503 or NZ_CP016211_1_15134887_15133580 or NZ_CP016211_1_9509500_9507977

Genes: NZ_CP016211_1_13139502_13138576, NZ_CP016211_1_13654275_13653424, NZ_CP016211_1_1650871_1652901, NZ_CP016211_1_11113102_11111726, NZ_CP016211_1_14365891_14364290, NZ_CP016211_1_1559109_1557739, NZ_CP016211_1_10595290_10594667, NZ_CP016211_1_7375714_7374044, NZ_CP016211_1_14590017_14588503, NZ_CP016211_1_15134887_15133580, NZ_CP016211_1_9509500_9507977